EMBL GEMs Pontibacter roseus DSM 17521: Murein Biosynthesis
Organism: Pontibacter roseus DSM 17521
13 reactions and 10 genes.
The model file names no subsystems; reactions are grouped by the subsystem or pathway that their identifiers have in BiGG, VMH, KEGG or MetaCyc, so a group may be only a fragment of its pathway.

- N-Acetyl-D-mannosamine + H2O + Phosphoenolpyruvate -> N-Acetylneuraminate + Phosphate in the cytosol. N-Acetylneuraminate pyruvate-lyase (EC 2.5.1.56), encoded by WP_018477407.1 or WP_018479672.1.
- H2O + Two linked disacharide pentapeptide and tripeptide murein units (uncrosslinked, middle of chain) -> D-Alanine + Two linked disacharide tetrapeptide and tripeptide murein units (uncrosslinked, middle of chain) in the periplasm. Murein D,D-carboxypeptidase (murein5p3p) (periplasm) (EC 3.4.16.4), encoded by WP_018478736.1.
- H2O + Two linked disacharide tetrapeptide and tripeptide murein units (uncrosslinked, middle of chain) -> D-Alanine + Two linked disacharide tripeptide murein units (uncrosslinked, middle of chain) in the periplasm. Murein L,D-carboxypeptidase (murein4p3p) (periplasm) (EC 3.4.17.13), no gene assigned.
- 2 Undecaprenyl-diphospho-N-acetylmuramoyl-(N-acetylglucosamine)-L-ala-D-glu-meso-2,6-diaminopimeloyl-D-ala-D-ala [cytosol] -> 2 H+ [cytosol] + 2 Undecaprenyl diphosphate [cytosol] + Two linked disacharide pentapeptide murein units (uncrosslinked, middle of chain) [periplasm]. Murein polymerizing transglycosylase, encoded by WP_018477061.1 or WP_018477654.1 or WP_018478106.1 or WP_026236361.1.
- Two linked disacharide pentapeptide murein units (uncrosslinked, middle of chain) -> D-Alanine + Two disacharide linked murein units, pentapeptide crosslinked tetrapeptide (A2pm->D-ala) (middle of chain) in the periplasm. Murein crosslinking transpeptidase 1A:(A2pm->D-ala) (periplasm), encoded by WP_018476166.1 or WP_018476702.1 or WP_018477654.1 or WP_018478106.1.
- H2O + Two disacharide linked murein units, pentapeptide crosslinked tetrapeptide (A2pm->D-ala) (middle of chain) -> D-Alanine + Two disacharide linked murein units, tetrapeptide corsslinked tetrapeptide (A2pm->D-ala) (middle of chain) in the periplasm. Murein D,D-carboxypeptidase (murein5px4p) (periplasm) (EC 3.4.16.4), encoded by WP_018478736.1.
- Two linked disacharide pentapeptide murein units (uncrosslinked, middle of chain) -> D-Alanyl-D-alanine + Two disacharide linked murein units, pentapeptide corsslinked tripeptide (A2pm->A2pm) (middle of chain) in the periplasm. Murein crosslinking transpeptidase 1B:(A2pm->A2pm) (periplasm), encoded by WP_018476166.1 or WP_018476702.1 or WP_018477654.1 or WP_018478106.1.
- H2O + Two linked disacharide pentapeptide murein units (uncrosslinked, middle of chain) -> D-Alanine + Two linked disacharide pentapeptide and tetrapeptide murein units (uncrosslinked, middle of chain) in the periplasm. Murein D,D-carboxypeptidase (murein5p5p) (periplasm) (EC 3.4.16.4), encoded by WP_018478736.1.
- H2O + Two linked disacharide pentapeptide and tetrapeptide murein units (uncrosslinked, middle of chain) -> D-Alanine + Two linked disacharide tetrapeptide murein units (uncrosslinked, middle of chain) in the periplasm. Murein D,D-carboxypeptidase (murein5p4p) (periplasm) (EC 3.4.16.4), encoded by WP_018478736.1.
- H2O + Two linked disacharide tetrapeptide murein units (uncrosslinked, middle of chain) -> D-Alanine + Two linked disacharide tetrapeptide and tripeptide murein units (uncrosslinked, middle of chain) in the periplasm. Murein L,D-carboxypeptidase (murein4p4p) (periplasm) (EC 3.4.17.13), no gene assigned.
- Undecaprenyl-diphospho-N-acetylmuramoyl-(N-acetylglucosamine)-L-ala-D-glu-meso-2,6-diaminopimeloyl-D-ala-D-ala [cytosol] + Two linked disacharide pentapeptide murein units (uncrosslinked, middle of chain) [periplasm] -> H+ [cytosol] + Undecaprenyl diphosphate [cytosol] + Three linked disacharide pentapeptide murein units (uncrosslinked, middle of chain) [periplasm]. Murein polymerizing transglycosylase 2 (three linked units), encoded by WP_018477654.1 or WP_018478106.1 or WP_018478346.1.
- Three linked disacharide pentapeptide murein units (uncrosslinked, middle of chain) -> 2 D-Alanine + Three disacharide linked murein units (pentapeptide crosslinked tetrapeptide (A2pm->D-ala) tetrapeptide corsslinked tetrapeptide (A2pm->D-ala)) (middle of chain) in the periplasm. Murein crosslinking transpeptidase 1A:(A2pm->D-ala) (periplasm), encoded by WP_018476166.1 or WP_018476702.1 or WP_018477654.1 or WP_018478106.1.
- H2O + Three disacharide linked murein units (pentapeptide crosslinked tetrapeptide (A2pm->D-ala) tetrapeptide corsslinked tetrapeptide (A2pm->D-ala)) (middle of chain) -> D-Alanine + Three disacharide linked murein units (tetrapeptide crosslinked tetrapeptide (A2pm->D-ala) & tetrapeptide corsslinked tetrapeptide (A2pm->D-ala)) (middle of chain) in the periplasm. Murein D,D-carboxypeptidase (murein5px4px4p) (periplasm) (EC 3.4.16.4), encoded by WP_018478736.1.